Putrescine biosynthesis II

Organism: Citrullus lanatus
Source: Plant Reactome R-CLA-1119304; GO: obsolete putrescine biosynthetic process from arginine (GO:0033388)

Inferred computationally, by protein orthology, from the curated rice pathway; names of forms and residue numbers follow that pathway's proteins.

Parent pathway: Amine and polyamine biosynthesis

Steps in order:

Step 1. Arginine decarboxylase
L-Arg -> CO2 + AGM
Compartment: cytosol
Enzyme or catalyst: Cla016612, arginine decarboxylase activity (EC 4.1.1.19)
Where:
  L-Arg = L-argininium(1+)
  AGM = agmatinium(2+)
Next: step 2

Step 2. Agmatine deiminase
AGM + H2O -> NH3 + N-Carbamoylputrescine
Compartment: cytosol
Enzyme or catalyst: Cla019021, agmatine deiminase activity (EC 3.5.3.12)
Next: step 3

Step 3. N-carbamoylputrescine amidase
N-Carbamoylputrescine + H2O -> Putrescine + CO2 + NH3
Compartment: cytosol
Enzyme or catalyst: Homologues of N-carbamoylputrescine amidase (LOC_OS02G33080.1), N-carbamoylputrescine amidase activity (EC 3.5.1.53)
Where:
  Putrescine = 1,4-butanediammonium
  Homologues of N-carbamoylputrescine amidase (LOC_OS02G33080.1) = any of Cla001092, Cla001090
Leads on, in another pathway, to: Spermidine synthase (in Spermidine biosynthesis)

Members (4): Cla001090, Cla001092, Cla016612, Cla019021